A KEGG organism pathway
Organism: Francisella salina (Prokaryotes > Bacteria > other Gammaproteobacteria > Francisella)
Derived from the reference map by orthology, which does not show that the pathway is active here.

Reaction sequence 1
Step 1: Malonyl-[acyl-carrier protein] => Malonyl-[acp] methyl ester. S-Adenosyl-L-methionine + Malonyl-[acyl-carrier protein] <=> S-Adenosyl-L-homocysteine + Malonyl-[acp] methyl ester (R09543, EC 2.1.1.197). Catalysed by malonyl-CoA O-methyltransferase: F7308_1315, F7308_0465.
Step 2: Malonyl-[acp] methyl ester => 3-Ketoglutaryl-[acp] methyl ester. Malonyl-[acp] methyl ester + Malonyl-[acyl-carrier protein] <=> 3-Ketoglutaryl-[acp] methyl ester + CO2 + Acyl-carrier protein (R10115, EC 2.3.1.179, 2.3.1.41). Catalysed by 3-oxoacyl-[acyl-carrier-protein] synthase I: F7308_0687; 3-oxoacyl-[acyl-carrier-protein] synthase II: F7308_0690, F7308_0985.
Step 3: 3-Ketoglutaryl-[acp] methyl ester => 3-Hydroxyglutaryl-[acp] methyl ester. 3-Ketoglutaryl-[acp] methyl ester + NADPH + H+ <=> 3-Hydroxyglutaryl-[acp] methyl ester + NADP+ (R10116, EC 1.1.1.100). Catalysed by 3-oxoacyl-[acyl-carrier protein] reductase: F7308_0689, F7308_0987.
Step 4: 3-Hydroxyglutaryl-[acp] methyl ester => Enoylglutaryl-[acp] methyl ester. 3-Hydroxyglutaryl-[acp] methyl ester <=> Enoylglutaryl-[acp] methyl ester + H2O (R10117, EC 4.2.1.59). Catalysed by 3-hydroxyacyl-[acyl-carrier-protein] dehydratase: F7308_0795, F7308_0680.
Step 5: Enoylglutaryl-[acp] methyl ester => Glutaryl-[acp] methyl ester. Enoylglutaryl-[acp] methyl ester + NADPH + H+ <=> Glutaryl-[acp] methyl ester + NADP+ (R10118, EC 1.3.1.10). Catalysed by enoyl-[acyl-carrier protein] reductase I: F7308_1102.
Step 6: Glutaryl-[acp] methyl ester => 3-Ketopimeloyl-[acp] methyl ester. Glutaryl-[acp] methyl ester + Malonyl-[acyl-carrier protein] <=> 3-Ketopimeloyl-[acp] methyl ester + CO2 + Acyl-carrier protein (R10119, EC 2.3.1.179, 2.3.1.41). Catalysed by 3-oxoacyl-[acyl-carrier-protein] synthase I: F7308_0687; 3-oxoacyl-[acyl-carrier-protein] synthase II: F7308_0690, F7308_0985.
Step 7: 3-Ketopimeloyl-[acp] methyl ester => 3-Hydroxypimeloyl-[acp] methyl ester. 3-Ketopimeloyl-[acp] methyl ester + NADPH + H+ <=> 3-Hydroxypimeloyl-[acp] methyl ester + NADP+ (R10120, EC 1.1.1.100). Catalysed by 3-oxoacyl-[acyl-carrier protein] reductase: F7308_0689, F7308_0987.
Step 8: 3-Hydroxypimeloyl-[acp] methyl ester => Enoylpimeloyl-[acp] methyl ester. 3-Hydroxypimeloyl-[acp] methyl ester <=> Enoylpimeloyl-[acp] methyl ester + H2O (R10121, EC 4.2.1.59). Catalysed by 3-hydroxyacyl-[acyl-carrier-protein] dehydratase: F7308_0795, F7308_0680.
Step 9: Enoylpimeloyl-[acp] methyl ester => Pimeloyl-[acyl-carrier protein] methyl ester. Enoylpimeloyl-[acp] methyl ester + NADPH + H+ <=> Pimeloyl-[acyl-carrier protein] methyl ester + NADP+ (R10122, EC 1.3.1.10). Catalysed by enoyl-[acyl-carrier protein] reductase I: F7308_1102.
Step 10: Pimeloyl-[acyl-carrier protein] methyl ester => Pimeloyl-[acyl-carrier protein]. Pimeloyl-[acyl-carrier protein] methyl ester + H2O <=> Pimeloyl-[acyl-carrier protein] + Methanol (R09725, EC 3.1.1.85). Catalysed by pimeloyl-[acyl-carrier protein] methyl ester esterase: F7308_1320.

Reaction sequence 2
Step 1: Pimeloyl-[acyl-carrier protein] => 8-Amino-7-oxononanoate. Pimeloyl-[acyl-carrier protein] + L-Alanine <=> 8-Amino-7-oxononanoate + Acyl-carrier protein + CO2 (R10124, EC 2.3.1.47). Catalysed by 8-amino-7-oxononanoate synthase: F7308_1316, F7308_0745.
Step 2: New starting compound: Pimeloyl-CoA => 8-Amino-7-oxononanoate. Pimeloyl-CoA + L-Alanine <=> 8-Amino-7-oxononanoate + CoA + CO2 (R03210, EC 2.3.1.47). Catalysed by 8-amino-7-oxononanoate synthase: F7308_1316, F7308_0745.
Step 3: 8-Amino-7-oxononanoate => 7,8-Diaminononanoate. S-Adenosyl-L-methionine + 8-Amino-7-oxononanoate <=> S-Adenosyl-4-methylthio-2-oxobutanoate + 7,8-Diaminononanoate (R03231, EC 2.6.1.62). Catalysed by adenosylmethionine---8-amino-7-oxononanoate aminotransferase: F7308_1318.
Step 4: 7,8-Diaminononanoate => Dethiobiotin. ATP + 7,8-Diaminononanoate + CO2 <=> ADP + Orthophosphate + Dethiobiotin (R03182, EC 6.3.3.3). Catalysed by dethiobiotin synthetase: F7308_1314.
Step 5: Dethiobiotin => Biotin. Dethiobiotin + Sulfur donor + 2 S-Adenosyl-L-methionine + 2 e- + 2 H+ <=> Biotin + 2 L-Methionine + 2 5'-Deoxyadenosine (R01078, EC 2.8.1.6). Catalysed by biotin synthase: F7308_1317.

Further reactions
* 8-Amino-7-(carboxyamino)nonanoate => Dethiobiotin. 8-Amino-7-(carboxyamino)nonanoate + ATP <=> Dethiobiotin + ADP + Orthophosphate (R12934, EC 6.3.3.3). Catalysed by dethiobiotin synthetase: F7308_1314.
* Biotin => Biotinyl-5'-AMP. ATP + Biotin <=> Diphosphate + Biotinyl-5'-AMP (R01074, EC 6.3.4.15). Catalysed by BirA family transcriptional regulator, biotin operon repressor / biotin---[acetyl-CoA-carboxylase] ligase: F7308_1313, F7308_1772.
* Biotinyl-5'-AMP => Holo-[carboxylase]. Biotinyl-5'-AMP + Apo-[carboxylase] <=> AMP + Holo-[carboxylase] (R05145, EC 6.3.4.15). Catalysed by BirA family transcriptional regulator, biotin operon repressor / biotin---[acetyl-CoA-carboxylase] ligase: F7308_1313, F7308_1772.

This pathway is Biotin metabolism - Francisella salina.
KEGG pathway frt00780
Class: Metabolism > Metabolism of cofactors and vitamins

Modules complete in this genome
* Biotin biosynthesis, pimeloyl-ACP/CoA => biotin (M00123)
* Pimeloyl-ACP biosynthesis, BioC-BioH pathway, malonyl-ACP => pimeloyl-ACP (M00572)
